Organism: Erigeron canadensis
Source: MapMan bin assignment (PLAZA 5.0)

Genes assigned to this bin (1):
- ECA233G4606

MapMan bin: Vesicle trafficking > Golgi-ER retrograde trafficking > vesicle tethering > COG tethering complex > component COG5
Identifier: 22.2.3.1.5
Parent bin: Vesicle trafficking > Golgi-ER retrograde trafficking > vesicle tethering > COG tethering complex
